# Sesquiterpenoid and triterpenoid biosynthesis - Streptomyces globisporus
KEGG pathway sgb00909
Organism: Streptomyces globisporus (Prokaryotes > Bacteria > Actinomycetota > Streptomyces)
Projected from a reference pathway through KEGG orthologs, so not all of it need apply to this organism.
Class: Metabolism > Metabolism of terpenoids and polyketides

Sesquiterpenoids (C15 terpenoids) are a group of terpenoids consisting of three isoprene units. They are derive from farnesyl diphosphate (FPP) and can be cyclized to produce various skeletal structures. Sesquiterpenoid biosynthesis begins with the loss of diphosphate from FPP under the action of sesquiterpene synthesis enzymes, generating an allylic cation that is highly susceptible to intramolecular attacks. Cyclization of the farnesyl cation may take place onto either of the remaining double bonds with the result that 6-, 10-, or 11-membered rings may be formed. Many sesquiterpenoids have been isolated from plants, fungi, marine organisms, and Streptomyces species. This map shows a few examples of acyclic and cyclic sesquiterpenoids.

Reactions:
- Squalene <=> Diploptene (R07322, EC 5.4.99.17). Catalysed by squalene-hopene/tetraprenyl-beta-curcumene cyclase: WQO_30780.
- Squalene => Diplopterol. Squalene + H2O <=> Diplopterol (R07323, EC 4.2.1.129). Catalysed by squalene-hopene/tetraprenyl-beta-curcumene cyclase: WQO_30780.
- trans,trans-Farnesyl diphosphate => (1E,4S,5E,7R)-Germacra-1(10),5-dien-11-ol. trans,trans-Farnesyl diphosphate + H2O <=> (1E,4S,5E,7R)-Germacra-1(10),5-dien-11-ol + Diphosphate (R07647, EC 4.2.3.22). Catalysed by germacradienol/geosmin synthase: WQO_01005.
- (1E,4S,5E,7R)-Germacra-1(10),5-dien-11-ol => Geosmin. (1E,4S,5E,7R)-Germacra-1(10),5-dien-11-ol + H2O <=> Geosmin + Acetone (R09487, EC 4.1.99.16). Catalysed by germacradienol/geosmin synthase: WQO_01005.
- trans,trans-Farnesyl diphosphate => (-)-Germacrene D. trans,trans-Farnesyl diphosphate <=> (-)-Germacrene D + Diphosphate (R07648, EC 4.2.3.75). Catalysed by germacradienol/geosmin synthase: WQO_01005.
- trans,trans-Farnesyl diphosphate => (+)-beta-Caryophyllene. trans,trans-Farnesyl diphosphate <=> (+)-beta-Caryophyllene + Diphosphate (R09889, EC 4.2.3.89). Catalysed by (+)-beta-caryophyllene/(+)-caryolan-1-ol synthase: WQO_25120.
- (+)-beta-Caryophyllene => (+)-Caryolan-1-ol. (+)-beta-Caryophyllene + H2O <=> (+)-Caryolan-1-ol (R09835, EC 4.2.1.138). Catalysed by (+)-beta-caryophyllene/(+)-caryolan-1-ol synthase: WQO_25120.

Compounds on the reference map, across all species:
trans,trans-Farnesyl diphosphate; Squalene; (S)-2,3-Epoxysqualene; (2E,6E)-Farnesol; Pentalenene; Trichodiene; Aristolochene; (2Z,6E)-Farnesol; Presqualene diphosphate; 2-trans,6-trans-Farnesal; PR-toxin; Nivalenol; Tetrahymanol; Diplopterol; Diploptene; delta-Cadinene; Gossypol; alpha-Amyrin; beta-Amyrin; Lupeol; Taraxerol; Costunolide; Capsidiol; beta-Caryophyllene; alpha-Farnesene; beta-Farnesene; Germacrene B; Humulene; Longifolene; Nerolidol; beta-Selinene; Solavetivone; Vetispiradiene; Amorpha-4,11-diene; (+)-Germacrene A; (-)-Germacrene D; (1E,4S,5E,7R)-Germacra-1(10),5-dien-11-ol; (+)-epi-Isozizaene; Geosmin; (S)-beta-Bisabolene; gamma-Bisabolene; gamma-Humulene; (+)-Valencene; (5S)-Albaflavenol; Albaflavenone; (5R)-Albaflavenol; 8-epi-Cedrol; Germacra-1(10),4,11(13)-trien-12-ol; Germacrene A acid; 5-Epiaristolochene; Solavetivol; 24-Hydroxy-beta-amyrin; (+)-alpha-Santalene; (+)-alpha-Barbatene; (+)-delta-Selinene; (3R,6E)-Nerolidol; Germacrene C; (E)-gamma-Bisabolene; (E)-alpha-Bisabolene; (S)-beta-Macrocarpene; cis-Muurola-3,5-diene; Patchoulol; Isomultiflorenol; Cucurbitadienol; Protostadienol; Arabidiol; Dammarenediol-II; Thalianol; Germanicol; Dammara-20,24-diene; Camelliol C; Lupan-3beta,20-diol; (+)-beta-Chamigrene; Parkeol; Pentalen-13-al; (+)-beta-Caryophyllene; (+)-Caryolan-1-ol; 7-epi-alpha-Selinene; 5-epi-alpha-Selinene; Avermitilol; Achilleol B; alpha-seco-Amyrin; Marneral; beta-seco-Amyrin; Tirucalla-7,24-dien-3beta-ol; Baruol; (E)-2-epi-beta-Caryophyllene; (+)-epi-alpha-Bisabolol; (+)-Thujopsene

Related pathways:
- Terpenoid backbone biosynthesis
